Cellulose degradation in Fusarium langsethiae

Class: Glycan metabolism. Proteins placed by automatic annotation (unreviewed entries).

Other members. Genes: FLAG1_10577 (A0A0M9ENH1), FLAG1_09530 (A0A0M9EQP3), FLAG1_08081 (A0A0M9ETB8), FLAG1_05733 (A0A0M9EWW7), FLAG1_05554 (A0A0M9EXA9), FLAG1_02749 (A0A0M9F1K2), FLAG1_11754 (A0A0N0DAM2), FLAG1_08367 (A0A0N0DCV6), FLAG1_02745 (A0A0N0V825)
